Propanoate degradation in Arenimonas oryziterrae DSM 21050 = YC6267

Class: Organic acid metabolism. Proteins placed by automatic annotation (unreviewed entries).

Member: aconitate hydratase (EC 4.2.1.3); 2-methylcitrate dehydratase (EC 4.2.1.79). Genes: prpD (N789_06085, A0A091BAL2)
  citrate = D-threo-isocitrate [RHEA:10336]
  (2S,3S)-2-methylcitrate = 2-methyl-cis-aconitate + H2O [RHEA:17725]
Member: methylisocitrate lyase (EC 4.1.3.30). Genes: prpB (N789_06105, A0A091AXX0)
  (2S,3R)-3-hydroxybutane-1,2,3-tricarboxylate = pyruvate + succinate [RHEA:16809]
